A KEGG organism pathway
Organism: Pseudomonas extremorientalis 1502IPR-01
Derived from the reference map by orthology, which does not show that the pathway is active here.
Only part of this genome's gene assignments is listed here.

Reaction sequence 1 (genes listed for only part of it):
1) D-Fructose 6-phosphate => D-Glucosamine 6-phosphate. Reaction R00768.
2) D-Glucosamine 6-phosphate <=> alpha-D-Glucosamine 1-phosphate. Reaction R02060.
3) alpha-D-Glucosamine 1-phosphate => N-Acetyl-alpha-D-glucosamine 1-phosphate. Acetyl-CoA + alpha-D-Glucosamine 1-phosphate <=> CoA + N-Acetyl-alpha-D-glucosamine 1-phosphate (R05332, EC 2.3.1.157). Catalysed by bifunctional UDP-N-acetylglucosamine pyrophosphorylase / glucosamine-1-phosphate N-acetyltransferase: glmU (LUU92_28830).
4) N-Acetyl-alpha-D-glucosamine 1-phosphate => UDP-N-acetyl-alpha-D-glucosamine. UTP + N-Acetyl-alpha-D-glucosamine 1-phosphate <=> Diphosphate + UDP-N-acetyl-alpha-D-glucosamine (R00416, EC 2.7.7.23). Catalysed by bifunctional UDP-N-acetylglucosamine pyrophosphorylase / glucosamine-1-phosphate N-acetyltransferase: glmU.

Reaction sequence 2 (genes listed for only part of it):
1) D-Fructose 6-phosphate <=> D-Mannose 6-phosphate. D-Mannose 6-phosphate <=> D-Fructose 6-phosphate (R00772, EC 5.3.1.8). Catalysed by mannose-1-phosphate guanylyltransferase / mannose-6-phosphate isomerase: LUU92_05125.
2) D-Mannose 6-phosphate <=> D-Mannose 1-phosphate. Reaction R01818.
3) D-Mannose 1-phosphate <=> GDP-mannose. GTP + D-Mannose 1-phosphate <=> Diphosphate + GDP-mannose (R00885, EC 2.7.7.13). Catalysed by mannose-1-phosphate guanylyltransferase / mannose-6-phosphate isomerase: LUU92_05125.

Further reactions:
alpha-D-Glucose 6-phosphate <=> D-Glucose 1-phosphate. D-Glucose 1-phosphate <=> alpha-D-Glucose 6-phosphate (R00959, EC 5.4.2.2). Catalysed by phosphoglucomutase: pgm (LUU92_13860).
N-Acetyl-D-glucosamine 6-phosphate => D-Glucosamine 6-phosphate. N-Acetyl-D-glucosamine 6-phosphate + H2O <=> D-Glucosamine 6-phosphate + Acetate (R02059, EC 3.5.1.25). Catalysed by N-acetylglucosamine-6-phosphate deacetylase: nagA (LUU92_23525).

The pathway described above: Amino sugar and nucleotide sugar metabolism - Pseudomonas extremorientalis 1502IPR-01
KEGG pathway pext00520
Class: Metabolism > Glycan biosynthesis and metabolism

Modules complete in this genome:
UDP-Glc biosynthesis, Glc => UDP-Glc (M00549)
UDP-GlcNAc biosynthesis, prokaryotes, Fru-6P => UDP-GlcNAc (M00909)
UDP-MurNAc biosynthesis, Fru-6P => UDP-MurNAc (M00995)
